# Phytohormone action > ethylene > perception and signal transduction > EIN2-stabilizing factor (MHZ3)

Organism: Helianthus annuus
Source: MapMan bin assignment (PLAZA 5.0)

Genes assigned to this bin (1):
- HanXRQChr05g0151851

Identifier: 11.5.2.7
Parent bin: Phytohormone action > ethylene > perception and signal transduction
